4 hydroxyphenylacetate catabolism in Flavobacterium branchiophilum FL 15
Subsystem of EMBL GEMs Flavobacterium branchiophilum FL 15, a genome-scale metabolic model of Flavobacterium branchiophilum FL 15. It holds 4 reactions and 2 genes.
The model file names no subsystems; reactions are grouped by the subsystem or pathway that their identifiers have in BiGG, VMH, KEGG or MetaCyc, so a group may be only a fragment of its pathway.

- Flavin adenine dinucleotide reduced + O2 + 4-Hydroxyphenylacetate => Flavin adenine dinucleotide oxidized + H2O + 3-4-Dihydroxyphenylacetate in the cytosol. 4 hydroxyphenylacetate 3 monooxygenase FADH2 (EC 1.14.14.9), no gene assigned.
- O2 + 3-4-Dihydroxyphenylacetate => H+ + 2-Hydroxy-5-carboxymethylmuconate-Semialdehyde in the cytosol. 3 4 dihydroxyphenylacetate 2 3 dioxygenase (EC 1.13.11.15), no gene assigned.
- 5-Carboxymethyl-2-hydroxymuconate => 5-Carboxy-2-oxohept-3-enedioate in the cytosol. 5 carboxymethyl 2 hydroxymuconate delta isomerase (EC 5.3.3.10), encoded by WP_014082757.1.
- H+ + 5-Carboxy-2-oxohept-3-enedioate => CO2 + 2-Hydroxyhepta-2-4-dienedioate in the cytosol. 5 carboxy 2 oxohept 3 enedioate decarboxylation, encoded by WP_014084598.1.

Genes: WP_014082757.1, WP_014084598.1